Organism: Flavobacterium salmonis. Proteins placed by automatic annotation (unreviewed entries).

Sub-pathway: 7,8-dihydroneopterin triphosphate from GTP
Step 1 of 1: GTP cyclohydrolase I (EC 3.5.4.16). Genes: folE (FLAT13_00233, A0A6V6YMW0), folE (FLAT13_02031, A0A6V6YXL3), folE (FLAT13_03660, A0A6V6Z676)
  GTP + H2O = 7,8-dihydroneopterin 3'-triphosphate + formate + H(+) [RHEA:17473]

Pathway: 7,8-dihydroneopterin triphosphate biosynthesis (cofactor biosynthesis) in Flavobacterium salmonis.
